Organism: Guillardia theta CCMP2712. Proteins placed by automatic annotation (unreviewed entries).

Sub-pathway: CTP from UDP
Step 2 of 2: CTP synthase (glutamine hydrolyzing) (EC 6.3.4.2). Genes: GUITHDRAFT_91955 (L1JXT7)
  UTP + L-glutamine + ATP + H2O = CTP + L-glutamate + ADP + phosphate + 2 H(+) [RHEA:26426]

Pathway: CTP biosynthesis via de novo pathway (pyrimidine metabolism) in Guillardia theta CCMP2712.
